MapMan bin: Multi-process regulation > phosphatidylinositol and inositol phosphate system > biosynthesis > myo-inositol-1-phosphate synthase (MIPS)
Species: Zoysia japonica ssp. nagirizaki
Database: MapMan bin assignment (PLAZA 5.0)
Identifier: 27.5.1.3
Parent bin: Multi-process regulation > phosphatidylinositol and inositol phosphate system > biosynthesis

Genes assigned to this bin (2):
- Zjn_sc00033.1.g00340.1.sm.mk
- Zjn_sc00002.1.g11860.1.sm.mkhc
